# Fusobacterium polymorphum KCOM1274

Carbohydrate-active enzymes of this genome, by CAZy family (locus or protein name [GenBank protein]).
Taxonomy ID: 76857
Lineage: cellular organisms; Bacteria; Fusobacteriati; Fusobacteriota; Fusobacteriia; Fusobacteriales; Fusobacteriaceae; Fusobacterium
Glycoside Hydrolases (GH) in 6 proteins; GlycosylTransferases (GT) in 28 proteins; Carbohydrate Esterases (CE) in 3 proteins; Carbohydrate-Binding Modules (CBM) in 3 proteins

GH23
  KSU04_11290 [WYE24166.1]
GH32
  KSU04_04630 [WYE23762.1]
GH73
  KSU04_02105 [WYE23289.1]
GH77
  KSU04_06795 (MalQ) [WYE21898.1]
GT1
  KSU04_02305 [WYE23329.1]
GT2
  KSU04_04560 [WYE23750.1]
  KSU04_01495 [WYE23176.1]
  KSU04_05395 [WYE23909.1]
  KSU04_08600 [WYE22245.1]
  KSU04_02315 [WYE23331.1]
GT4
  KSU04_04580 [WYE23754.1]
  KSU04_04585 [WYE23755.1]
GT4+CE4
  KSU04_04015 [WYE23648.1]
GT5
  KSU04_06820 [WYE21903.1]
GT9
  KSU04_08580 [WYE22241.1]
  KSU04_08590 [WYE22243.1]
  KSU04_06095 [WYE24039.1]
  KSU04_04555 [WYE23749.1]
  KSU04_08595 [WYE22244.1]
GT19
  KSU04_08345 (LpxB) [WYE22196.1]
GT28
  KSU04_10135 (MurG) [WYE22528.1]
  KSU04_11195 [WYE22716.1]
GT30
  KSU04_01970 (TrmB) [WYE23264.1]
GT35
  KSU04_06800 [WYE21899.1]
GT51
  KSU04_08670 [WYE22258.1]
  KSU04_08445 (PbpC) [WYE22215.1]
GT100
  KSU04_01530 [WYE23183.1]
GT101
  KSU04_04550 [WYE23748.1]
GT104
  KSU04_07605 (EarP) [WYE22056.1]
GT119
  KSU04_00325 [WYE22978.1]
  KSU04_05790 (RodA) [WYE23986.1]
GT121
  KSU04_04590 [WYE23756.1]
CE9
  KSU04_05220 (NagA) [WYE23876.1]
CE11
  KSU04_08365 (LpxC) [WYE22200.1]
CBM48+GH13
  KSU04_06805 (GlgB) [WYE21900.1]
  KSU04_07155 [WYE21968.1]
CBM50+CBM50
  KSU04_08890 [WYE22298.1]